Pyridoxal phosphate biosynthesis in Buchnera aphidicola APS Acyrthosiphon pisum

Genome GCF_000009605.1 (Gammaproteobacteria); 1 of 8 orthologous groups present.

- dxs, Deoxyxylulose-5-phosphate synthase (COG1154; EC 2.2.1.7): BU_RS02420 (WP_010896130.1, 608 aa)
Not found in this genome: PdxB (COG1052), pdxA (COG1995), pdxJ (COG0854), pdxK (COG2240), pdxH (COG0259), SNZ1 (COG0214), SNZ2 (COG0311)
